Protein Synthesis: Cysteine (SMP0119466, PW120689)

Organism: Rattus norvegicus
Category: Protein Pathway
Propagated by homology from PW112918

Summary:
Protein synthesis is an essential life process that builds the important large amino acid macromolecules that function as enzymes, antibodies, and cellular structural components. Although synthesis begins with the transcription of DNA into RNA, this pathway depicts the reactions that occur during translation. Transcribed messenger RNA (mRNA), which contains the genetic code to direct protein synthesis, is transported out of the nucleus and becomes bound to ribosomes in the cytoplasm or endoplasmic reticulum. The amino acids required to assemble polypeptide chains are delivered to the ribosomes using transfer RNA (tRNA). Each tRNA molecule has both a binding site for a specific amino acid and a three-nucleotide sequence called the anticodon that forms three complementary base pairs with an mRNA codon. Charging or loading the appropriate amino acid onto its tRNA is carried out by an aminoacyl-tRNA synthetase (aaRS or ARS), also called tRNA-ligase. This enzyme catalyzes the esterification of an amino acid to one of all its compatible tRNAs to form an aminoacyl-tRNA. Each of the twenty amino acids has a corresponding aa-tRNA made by a specific aminoacyl-tRNA synthetase. Ribosomes match the anticodons of the charged tRNA molecules with successive codons of the mRNA. After a match is found, the ribosome transfers the amino acid from the matching tRNA onto the growing peptide chain via a reaction termed peptide condensation, and the tRNAs, no longer carrying amino acids, are released.

Proteins:
40S ribosomal protein S7 (Rps7, P62083); 40S ribosomal protein S8 (Rps8, P62243); 40S ribosomal protein S6 (Rps6, P62755); 40S ribosomal protein S5 (Rps5, P24050); 40S ribosomal protein S12 (Rps12, P63324); 40S ribosomal protein S11 (Rps11, P62282); 40S ribosomal protein S10 (Rps10, P63326); 40S ribosomal protein S9 (Rps9, P29314); 40S ribosomal protein S2 (Rps2, P27952); 60S ribosomal protein L9 (Rpl9, P17077); 60S ribosomal protein L10a (Rpl10a, P62907); 60S ribosomal protein L8 (Rpl8, P62919); 60S ribosomal protein L7 (Rpl7, P05426); 60S ribosomal protein L12 (Rpl12, P23358); 40S ribosomal protein S4, X isoform (Rps4x, P62703); 60S ribosomal protein L11 (Rpl11, P62914); 40S ribosomal protein S3 (Rps3, P62909); 40S ribosomal protein S3a (Rps3a, P49242); 60S ribosomal protein L10 (Rpl10, Q6PDV7); 60S ribosomal protein L15 (Rpl15, P61314); 60S ribosomal protein L14 (Rpl14, Q63507); 60S ribosomal protein L13a (Rpl13a, P35427); 60S ribosomal protein L13 (Rpl13, P41123); 60S ribosomal protein L19 (Rpl19, P84100); 60S ribosomal protein L17 (Rpl17, P24049); 60S ribosomal protein L18 (Rpl18, P12001); 60S ribosomal protein L18a (Rpl18a, P62718); 60S ribosomal protein L36a (Rpl36a, P83883); 40S ribosomal protein S29 (Rps29, P62275); 60S ribosomal protein L37a (Rpl37a, D4AAZ6); 40S ribosomal protein SA (Rpsa, P38983); 60S ribosomal protein L36 (Rpl36, P39032); 40S ribosomal protein S30 (Fau, P62864); 40S ribosomal protein S28 (Rps28, P62859); 60S ribosomal protein L39 (Rpl39, P62893); 60S ribosomal protein L38 (Rpl38, P63174); Ubiquitin-60S ribosomal protein L40 (Uba52, P62986); 60S ribosomal protein L37 (Rpl37, P61928); Receptor of activated protein C kinase 1 (Rack1, P63245); Cysteinyl-tRNA synthetase (Cars1, G3V9K0); 60S acidic ribosomal protein P1 (Rplp1, P19944); 60S ribosomal protein L4 (Rpl4, P50878); 60S ribosomal protein L3 (Rpl3, P21531); 60S acidic ribosomal protein P2 (Rplp2, P02401); 60S ribosomal protein L41 (Rpl41, P62948); 60S acidic ribosomal protein P0 (Rplp0, P19945); 60S ribosomal protein L7a (Rpl7a, P62425); 60S ribosomal protein L6 (Rpl6, P21533); 60S ribosomal protein L5 (Rpl5, P09895); 60S ribosomal protein L23 (Rpl23, P62832); 60S ribosomal protein L23a (Rpl23a, P62752); 40S ribosomal protein S15a (Rps15a, P62246); 60S ribosomal protein L21 (Rpl21, P20280); 40S ribosomal protein S13 (Rps13, P62278); 40S ribosomal protein S15 (Rps15, P62845); 60S ribosomal protein L22 (Rpl22, P47198); 40S ribosomal protein S14 (Rps14, P13471); 60S ribosomal protein L27 (Rpl27, P61354); 60S ribosomal protein L27a (Rpl27a, P18445); 40S ribosomal protein S19 (Rps19, P17074); 60S ribosomal protein L24 (Rpl24, P83732); 40S ribosomal protein S16 (Rps16, P62250); 40S ribosomal protein S18 (Rps18, P62271); 60S ribosomal protein L26 (Rpl26, P12749); 40S ribosomal protein S17 (Rps17, P04644); 60S ribosomal protein L30 (Rpl30, P62890); 40S ribosomal protein S24 (Rps24, P62850); 60S ribosomal protein L28 (Rpl28, P17702); 40S ribosomal protein S21 (Rps21, P05765); 40S ribosomal protein S20 (Rps20, P60868); 40S ribosomal protein S23 (Rps23, P62268); 60S ribosomal protein L29 (Rpl29, P25886); 60S ribosomal protein L35 (Rpl35, P17078); 60S ribosomal protein L32 (Rpl32, P62912); 60S ribosomal protein L31 (Rpl31, P62902); 40S ribosomal protein S25 (Rps25, P62853); 60S ribosomal protein L35a (Rpl35a, P04646); 40S ribosomal protein S27 (Rps27, Q71TY3); 60S ribosomal protein L34 (Rpl34, P11250); 40S ribosomal protein S26 (Rps26, P62856)

Metabolites:
Adenosine monophosphate; Adenosine triphosphate; L-Cysteine; Pyrophosphate

Reactions:
1. L-Cysteine + Adenosine triphosphate + tRNA(Cys) => Adenosine monophosphate + L-Cysteinyl-tRNA(Cys) + Pyrophosphate; catalyst: Cysteinyl-tRNA synthetase (Cars1); EC 6.1.1.16; in Cytoplasm
2. L-Cysteinyl-tRNA(Cys) + Large 60S Ribosomal Subunit (Rattus norvegicus)_Small 40S Ribosomal Subunit (Rattus norvegicus)_mRNA (Rps18, Rack1, Rps28, Rps15a, Rps23, Rps13, Rps17, Rps15, Rps16, Rps27, Rps4x, Rps26, Rps24, Rps29, Rpsa, Rps14, Rps3, Fau, Rps11, Rps12, Rps5, Rps10, Rps20, Rps9, Rps3a, Rps7, Rps19, Rps25, Rps8, Rps2, Rps6, Rps21, Rpl6, Rpl14, Rplp2, Rpl22, Rpl27a, Rpl7, Rpl28, Rpl37a, Rpl15, Rpl34, Rpl11, Rpl32, Rpl13a, Uba52, Rpl8, Rpl37, Rpl12, Rpl23a, Rpl18, Rpl24, Rpl19, Rpl5, Rpl4, Rpl17, Rpl38, Rpl10, Rpl39, Rpl30, Rpl36a, Rpl9, Rpl27, Rpl18a, Rpl3, Rpl35, Rpl31, Rpl13, Rpl23, Rpl26, Rpl21, Rpl36, Rplp0, Rpl7a, Rpl35a, Rpl41, Rpl10a, Rplp1, Rpl29) => L-Cysteinyl-tRNA(Cys)_Large 60S Ribosomal Subunit (Rattus norvegicus)_Small 40S Ribosomal Subunit (Rattus norvegicus)_mRNA (Rps18, Rack1, Rps28, Rps15a, Rps23, Rps13, Rps17, Rps15, Rps16, Rps27, Rps4x, Rps26, Rps24, Rps29, Rpsa, Rps14, Rps3, Fau, Rps11, Rps12, Rps5, Rps10, Rps20, Rps9, Rps3a, Rps7, Rps19, Rps25, Rps8, Rps2, Rps6, Rps21, Rpl6, Rpl14, Rplp2, Rpl22, Rpl27a, Rpl7, Rpl28, Rpl37a, Rpl15, Rpl34, Rpl11, Rpl32, Rpl13a, Uba52, Rpl8, Rpl37, Rpl12, Rpl23a, Rpl18, Rpl24, Rpl19, Rpl5, Rpl4, Rpl17, Rpl38, Rpl10, Rpl39, Rpl30, Rpl36a, Rpl9, Rpl27, Rpl18a, Rpl3, Rpl35, Rpl31, Rpl13, Rpl23, Rpl26, Rpl21, Rpl36, Rplp0, Rpl7a, Rpl35a, Rpl41, Rpl10a, Rplp1, Rpl29); in Cytoplasm

Linked pathways:
Cysteine Metabolism (SMP0087189) via L-Cysteine

References:
PMID 1520347, PMID 15489334, PMID 6355773, PMID 7575549, PMID 15684048, PMID 22673903, PMID 3624282, PMID 3117543, PMID 8828793, PMID 398910, PMID 2748341, PMID 3624274, PMID 7654221, PMID 1610349, PMID 2227441, PMID 8607874, PMID 8780716, PMID 1599472